Subunit: CIZ1
Organism: Homo sapiens

Predicted complexes listed under this subunit:
- ACP5, CIZ1 [hu.MAP]
- SERPINF1, L3MBTL2, CIZ1 [hu.MAP3]
- SERPINF1, ZNF296, L3MBTL2, CIZ1 [hu.MAP3]
- ITPRID2, FKBP15, ZNF296, L3MBTL2, CIZ1 [hu.MAP2]
- ITPRID2, SERPINF1, ZNF296, L3MBTL2, CIZ1 [hu.MAP2]